Lactobacillus melliventris strain Hma8 (Tjmoutinho/Lactobacillus): Transport
Organism: Lactobacillus melliventris
98 reactions and 78 genes.
The model file names no subsystems; reactions are grouped by the subsystem or pathway that their identifiers have in BiGG, VMH, KEGG or MetaCyc, so a group may be only a fragment of its pathway.

- H2O [cytosol] + ATP [cytosol] + L-methionine R-oxide [extracellular] → ADP [cytosol] + Phosphate [cytosol] + H+ [cytosol] + L-methionine R-oxide [cytosol]. L-methionine R-oxide transport via ABC system, encoded by 1218507_._3_._peg_._1165 and 1218507_._3_._peg_._1167.
- H2O [cytosol] + ATP [cytosol] + Pb [cytosol] → ADP [cytosol] + Phosphate [cytosol] + H+ [cytosol] + Pb [extracellular]. Lead (Pb+2) ABC transporter, encoded by 1218507_._3_._peg_._1152 or 1218507_._3_._peg_._868.
- Glycine [extracellular] + H+ [extracellular] ⇌ Glycine [cytosol] + H+ [cytosol]. glycine transport in/out via proton symport (EC 2.A.3.1.-), encoded by 1218507_._3_._peg_._556.
- H2O [cytosol] + ATP [cytosol] + L-alanylglycine [extracellular] → ADP [cytosol] + Phosphate [cytosol] + H+ [cytosol] + L-alanylglycine [cytosol]. oligopeptide-transporting ATPase (EC 3.6.3.23, 3.A.1.5.-), encoded by 1218507_._3_._peg_._1316 or 1218507_._3_._peg_._1314 or 1218507_._3_._peg_._1317 or (1218507_._3_._peg_._1311 or 1218507_._3_._peg_._1312).
- H2O [cytosol] + ATP [cytosol] + ala-L-Thr-L [extracellular] → ADP [cytosol] + Phosphate [cytosol] + H+ [cytosol] + ala-L-Thr-L [cytosol]. Dipeptide transport via ABC system (ala-thr) (EC 3.A.1.5.-), encoded by 1218507_._3_._peg_._1316 or 1218507_._3_._peg_._1314 or 1218507_._3_._peg_._1317 or (1218507_._3_._peg_._1311 or 1218507_._3_._peg_._1312).
- H2O [cytosol] + ATP [cytosol] + ala-L-glu-L [extracellular] → ADP [cytosol] + Phosphate [cytosol] + H+ [cytosol] + ala-L-glu-L [cytosol]. Dipeptide transport via ABC system (ala-glu) (EC 3.A.1.5.-), encoded by 1218507_._3_._peg_._1316 or 1218507_._3_._peg_._1314 or 1218507_._3_._peg_._1317 or (1218507_._3_._peg_._1311 or 1218507_._3_._peg_._1312).
- Phosphoenolpyruvate [cytosol] + Salicin [extracellular] ⇌ Pyruvate [cytosol] + Salicin-6P [cytosol]. salicin transport via PEP:Pyr PTS, encoded by (1218507_._3_._peg_._1408 or 1218507_._3_._peg_._1918 or 1218507_._3_._peg_._280 or 1218507_._3_._peg_._434 or 1218507_._3_._peg_._592) and (1218507_._3_._peg_._1408 or 1218507_._3_._peg_._1918 or 1218507_._3_._peg_._280 or 1218507_._3_._peg_._434 or 1218507_._3_._peg_._592) and (1218507_._3_._peg_._1918 or 1218507_._3_._peg_._280 or 1218507_._3_._peg_._434 or 1218507_._3_._peg_._592) and 1218507_._3_._peg_._781.
- Phosphoenolpyruvate [cytosol] + GLUM [extracellular] ⇌ Pyruvate [cytosol] + D-Glucosamine phosphate [cytosol]. D-glucosamine transport via PEP:Pyr PTS, encoded by 1218507_._3_._peg_._781.
- Phosphoenolpyruvate [cytosol] + D-Fructose [extracellular] ⇌ Pyruvate [cytosol] + D-fructose-1-phosphate [cytosol]. D-fructose transport via PEP:Pyr PTS, encoded by 1218507_._3_._peg_._1786 and 1218507_._3_._peg_._1786 and 1218507_._3_._peg_._1786 and 1218507_._3_._peg_._781.
- Phosphoenolpyruvate [cytosol] + D-Mannitol [extracellular] ⇌ Pyruvate [cytosol] + D-mannitol-1-phosphate [cytosol]. mannitol transport via PEP:Pyr PTS, encoded by 1218507_._3_._peg_._781.
- Phosphoenolpyruvate [cytosol] + Maltose [extracellular] ⇌ Pyruvate [cytosol] + maltose-6-phosphate [cytosol]. maltose transport via PEP:Pyr PTS, encoded by (1218507_._3_._peg_._1914 or 1218507_._3_._peg_._1915 or 1218507_._3_._peg_._391 or 1218507_._3_._peg_._757) and (1218507_._3_._peg_._1914 or 1218507_._3_._peg_._1915 or 1218507_._3_._peg_._391 or 1218507_._3_._peg_._757) and 1218507_._3_._peg_._781.
- Phosphoenolpyruvate [cytosol] + Sucrose [extracellular] ⇌ Pyruvate [cytosol] + 6-Phosphosucrose [cytosol]. sucrose transport via PEP:Pyr PTS, encoded by 1218507_._3_._peg_._781.
- Phosphoenolpyruvate [cytosol] + Dulcose [extracellular] ⇌ Pyruvate [cytosol] + Galactitol 1-phosphate [cytosol]. Galactitol transport via PEP:Pyr PTS, encoded by 1218507_._3_._peg_._1547 and 1218507_._3_._peg_._500 and 1218507_._3_._peg_._781.
- Phosphoenolpyruvate [cytosol] + N-Acetyl-D-glucosamine [extracellular] ⇌ Pyruvate [cytosol] + N-Acetyl-D-glucosamine 6-phosphate [cytosol]. N-Acetyl-D-glucosamine transport via PEP:Pyr PTS, encoded by 1218507_._3_._peg_._781.
- Phosphoenolpyruvate [cytosol] + Ursin [extracellular] ⇌ Pyruvate [cytosol] + Arbutin-6P [cytosol]. arbutin transport via PEP:Pyr PTS, encoded by (1218507_._3_._peg_._1408 or 1218507_._3_._peg_._1918 or 1218507_._3_._peg_._280 or 1218507_._3_._peg_._434 or 1218507_._3_._peg_._592) and (1218507_._3_._peg_._1408 or 1218507_._3_._peg_._1918 or 1218507_._3_._peg_._280 or 1218507_._3_._peg_._434 or 1218507_._3_._peg_._592) and (1218507_._3_._peg_._1918 or 1218507_._3_._peg_._280 or 1218507_._3_._peg_._434 or 1218507_._3_._peg_._592) and 1218507_._3_._peg_._781.
- Phosphoenolpyruvate [cytosol] + LACT [extracellular] ⇌ Pyruvate [cytosol] + Lactose-6-phosphate [cytosol]. Lactose transport via PEP:Pyr PTS, encoded by 1218507_._3_._peg_._1763 or 1218507_._3_._peg_._1764 or 1218507_._3_._peg_._1763.
- Phosphoenolpyruvate [cytosol] + Sorbitol [extracellular] ⇌ Pyruvate [cytosol] + Sorbitol 6-phosphate [cytosol]. D-sorbitol transport via PEP:Pyr PTS, encoded by 1218507_._3_._peg_._781.
- Phosphoenolpyruvate [cytosol] + D-Mannose [extracellular] ⇌ Pyruvate [cytosol] + D-mannose-6-phosphate [cytosol]. D-mannose transport via PEP:Pyr PTS, encoded by (1218507_._3_._peg_._1682 or 1218507_._3_._peg_._1977 or 1218507_._3_._peg_._206 or 1218507_._3_._peg_._489 or 1218507_._3_._peg_._554 or 1218507_._3_._peg_._633) or ((1218507_._3_._peg_._1683 or 1218507_._3_._peg_._2015 or 1218507_._3_._peg_._488 or 1218507_._3_._peg_._553 or 1218507_._3_._peg_._632) and (1218507_._3_._peg_._1684 or 1218507_._3_._peg_._204 or 1218507_._3_._peg_._487 or 1218507_._3_._peg_._552 or 1218507_._3_._peg_._637) and (1218507_._3_._peg_._508 or 1218507_._3_._peg_._552) and 1218507_._3_._peg_._781).
- D-Glucose [extracellular] + Phosphoenolpyruvate [cytosol] ⇌ Pyruvate [cytosol] + D-glucose-6-phosphate [cytosol]. D-glucose transport via PEP:Pyr PTS, encoded by (1218507_._3_._peg_._1435 or 1218507_._3_._peg_._755) or ((1218507_._3_._peg_._1435 or 1218507_._3_._peg_._755) and 1218507_._3_._peg_._781) or ((1218507_._3_._peg_._1914 or 1218507_._3_._peg_._1915 or 1218507_._3_._peg_._391 or 1218507_._3_._peg_._757) and (1218507_._3_._peg_._1914 or 1218507_._3_._peg_._1915 or 1218507_._3_._peg_._391 or 1218507_._3_._peg_._757)).
- Phosphoenolpyruvate [cytosol] + TRHL [extracellular] ⇌ Pyruvate [cytosol] + Trehalose 6-phosphate [cytosol]. trehalose transport via PEP:Pyr PTS, encoded by 1218507_._3_._peg_._244 and 1218507_._3_._peg_._244 and 1218507_._3_._peg_._781.
- Phosphoenolpyruvate [cytosol] + CELB [extracellular] ⇌ Pyruvate [cytosol] + cellobiose 6-phoshate [cytosol]. cellobiose transport via PEP:Pyr PTS, encoded by (1218507_._3_._peg_._1665 or 1218507_._3_._peg_._1698 or 1218507_._3_._peg_._201 or 1218507_._3_._peg_._2058 or 1218507_._3_._peg_._247 or 1218507_._3_._peg_._421 or 1218507_._3_._peg_._469 or 1218507_._3_._peg_._475 or 1218507_._3_._peg_._700 or 1218507_._3_._peg_._753) or (1218507_._3_._peg_._200 or 1218507_._3_._peg_._695).
- H2O [cytosol] + ATP [cytosol] + Cd2+ [cytosol] → ADP [cytosol] + Phosphate [cytosol] + H+ [cytosol] + Cd2+ [extracellular]. Cadmium-translocating P-type ATPase (EC 3.6.3.3, 3.6.3.46, 3.A.3.-.-), encoded by 1218507_._3_._peg_._1152 or 1218507_._3_._peg_._868.
- H2O [cytosol] + ATP [cytosol] + Glycerol-3-phosphate [extracellular] → ADP [cytosol] + Phosphate [cytosol] + H+ [cytosol] + Glycerol-3-phosphate [cytosol]. ATP phosphohydrolase (glycerol-3-phosphate-importing) (EC 3.6.3.20, 7.6.2.j), encoded by 1218507_._3_._peg_._534 or 1218507_._3_._peg_._536.
- H+ [extracellular] + Glycerol-3-phosphate [extracellular] ⇌ H+ [cytosol] + Glycerol-3-phosphate [cytosol]. glycerol-3-phosphate transport in via proton symport, encoded by 1218507_._3_._peg_._1710.
- H2O [cytosol] → H2O [extracellular]. H2Ot5, no gene assigned.
- H2O [cytosol] + ATP [cytosol] + Cys-Gly [extracellular] → ADP [cytosol] + Phosphate [cytosol] + H+ [cytosol] + Cys-Gly [cytosol]. oligopeptide-transporting ATPase (EC 3.6.3.23, 3.A.1.5.-), encoded by 1218507_._3_._peg_._1316 or 1218507_._3_._peg_._1314 or 1218507_._3_._peg_._1317 or (1218507_._3_._peg_._1311 or 1218507_._3_._peg_._1312).
- H2O [cytosol] + ATP [cytosol] + Gly-Met [extracellular] → ADP [cytosol] + Phosphate [cytosol] + H+ [cytosol] + Gly-Met [cytosol]. oligopeptide-transporting ATPase (EC 3.6.3.23, 3.A.1.5.-), encoded by 1218507_._3_._peg_._1316 or 1218507_._3_._peg_._1314 or 1218507_._3_._peg_._1317 or (1218507_._3_._peg_._1311 or 1218507_._3_._peg_._1312).
- H2O [cytosol] + ATP [cytosol] + Phosphate [extracellular] ⇌ ADP [cytosol] + 2 Phosphate [cytosol] + H+ [cytosol]. phosphate-transporting ATPase (EC 3.6.3.27, 3.A.1.7.-, 7.3.2.1), encoded by (1218507_._3_._peg_._1506 or 1218507_._3_._peg_._1507) and 1218507_._3_._peg_._1508 and 1218507_._3_._peg_._1509 and 1218507_._3_._peg_._1510.
- H2O [cytosol] + ATP [cytosol] + L-Methionine [extracellular] → ADP [cytosol] + Phosphate [cytosol] + L-Methionine [cytosol] + H+ [cytosol]. nonpolar-amino-acid-transporting ATPase (EC 3.6.3.22), encoded by 1218507_._3_._peg_._1165 and 1218507_._3_._peg_._1167.
- H2O [cytosol] + ATP [cytosol] + Choline sulfate [extracellular] → ADP [cytosol] + Phosphate [cytosol] + H+ [cytosol] + Choline sulfate [cytosol]. Choline ABC transport, encoded by 1218507_._3_._peg_._800.
- H2O [cytosol] + ATP [cytosol] + Zn2+ [extracellular] → ADP [cytosol] + Phosphate [cytosol] + Zn2+ [cytosol] + H+ [cytosol]. zinc transport via ABC system (EC 3.A.1.15.-, 7.2.2.s), encoded by 1218507_._3_._peg_._1780.
- H2O [cytosol] + ATP [cytosol] + Choline [extracellular] → ADP [cytosol] + Phosphate [cytosol] + H+ [cytosol] + Choline [cytosol]. choline transport via ABC system, encoded by 1218507_._3_._peg_._800.
- H2O [cytosol] + ATP [cytosol] + ala-L-asp-L [extracellular] → ADP [cytosol] + Phosphate [cytosol] + H+ [cytosol] + ala-L-asp-L [cytosol]. oligopeptide-transporting ATPase (EC 3.6.3.23, 3.A.1.5.-), encoded by 1218507_._3_._peg_._1316 or 1218507_._3_._peg_._1314 or 1218507_._3_._peg_._1317 or (1218507_._3_._peg_._1311 or 1218507_._3_._peg_._1312).
- H2O [cytosol] + ATP [cytosol] + Gly-Phe [extracellular] → ADP [cytosol] + Phosphate [cytosol] + H+ [cytosol] + Gly-Phe [cytosol]. Gly-Phe ABC transporters (EC 3.A.1.5.-), encoded by 1218507_._3_._peg_._1316 or 1218507_._3_._peg_._1314 or 1218507_._3_._peg_._1317 or (1218507_._3_._peg_._1311 or 1218507_._3_._peg_._1312).
- H+ [extracellular] + D-Serine [extracellular] ⇌ H+ [cytosol] + D-Serine [cytosol]. D-serine transport via proton symport (EC 2.A.3.1.-), encoded by 1218507_._3_._peg_._556.
- L-Serine [extracellular] + H+ [extracellular] ⇌ L-Serine [cytosol] + H+ [cytosol]. SERt2 (EC 2.A.42.-.-), encoded by 1218507_._3_._peg_._556.
- H2O [cytosol] + ATP [cytosol] + D-Methionine [extracellular] → ADP [cytosol] + Phosphate [cytosol] + H+ [cytosol] + D-Methionine [cytosol]. D-methionine transport via ABC system (EC 7.4.2.j), encoded by 1218507_._3_._peg_._1165 and 1218507_._3_._peg_._1167.
- H2O [cytosol] + ATP [cytosol] + Butyro-betaine [extracellular] → ADP [cytosol] + Phosphate [cytosol] + H+ [cytosol] + Butyro-betaine [cytosol]. Butyro-betaine ABC transport, encoded by 1218507_._3_._peg_._462 and 1218507_._3_._peg_._462 and 1218507_._3_._peg_._463.
- H2O [cytosol] + ATP [cytosol] + Gly-Cys [extracellular] → ADP [cytosol] + Phosphate [cytosol] + H+ [cytosol] + Gly-Cys [cytosol]. Gly-Cys ABC transporters (EC 3.A.1.5.-), encoded by 1218507_._3_._peg_._1316 or 1218507_._3_._peg_._1314 or 1218507_._3_._peg_._1317 or (1218507_._3_._peg_._1311 or 1218507_._3_._peg_._1312).
- H+ [extracellular] + XAN [extracellular] ⇌ H+ [cytosol] + XAN [cytosol]. Xanthine ion-coupled transport (EC 2.A.40.-.-), encoded by 1218507_._3_._peg_._1659.
- H2O [cytosol] + ATP [cytosol] + Gly-Gln [extracellular] → ADP [cytosol] + Phosphate [cytosol] + H+ [cytosol] + Gly-Gln [cytosol]. oligopeptide-transporting ATPase (EC 3.6.3.23, 3.A.1.5.-), encoded by 1218507_._3_._peg_._1316 or 1218507_._3_._peg_._1314 or 1218507_._3_._peg_._1317 or (1218507_._3_._peg_._1311 or 1218507_._3_._peg_._1312).
- H+ [extracellular] + Riboflavin [extracellular] ⇌ H+ [cytosol] + Riboflavin [cytosol]. riboflavin transport in via proton symport, encoded by 1218507_._3_._peg_._1032.
- H+ [extracellular] + D-Alanine [extracellular] ⇌ H+ [cytosol] + D-Alanine [cytosol]. D-alanine transport via proton symport (EC 2.A.3.1.-), encoded by 1218507_._3_._peg_._556 or 1218507_._3_._peg_._556.
- L-Malate [extracellular] + Na+ [extracellular] ⇌ L-Malate [cytosol] + Na+ [cytosol]. Na+/malate symporter, encoded by 1218507_._3_._peg_._2054.
- H+ [extracellular] + L-Malate [extracellular] ⇌ H+ [cytosol] + L-Malate [cytosol]. Maltose permease MAL31 (EC 2.A.56.-.-), encoded by 1218507_._3_._peg_._2054.
- H2O [cytosol] + ATP [cytosol] + BET [extracellular] → ADP [cytosol] + Phosphate [cytosol] + H+ [cytosol] + BET [cytosol]. Glycine betaine transport via ABC system (EC 3.A.1.12.-), encoded by (1218507_._3_._peg_._462 and 1218507_._3_._peg_._462 and 1218507_._3_._peg_._463) or 1218507_._3_._peg_._463.
- H2O [cytosol] + ATP [cytosol] + Gly-Tyr [extracellular] → ADP [cytosol] + Phosphate [cytosol] + H+ [cytosol] + Gly-Tyr [cytosol]. Gly-Try ABC transporters (EC 3.A.1.5.-), encoded by 1218507_._3_._peg_._1316 or 1218507_._3_._peg_._1314 or 1218507_._3_._peg_._1317 or (1218507_._3_._peg_._1311 or 1218507_._3_._peg_._1312).
- H2O [cytosol] + ATP [cytosol] + fe3 [extracellular] → ADP [cytosol] + Phosphate [cytosol] + H+ [cytosol] + fe3 [cytosol]. ATP phosphohydrolase (ferric-ion-transporting) (EC 3.6.3.30, 7.2.2.e), no gene assigned.
- Co2+ [cytosol] ⇌ Co2+ [extracellular]. cobalt transport in/out via permease (no H+), encoded by 1218507_._3_._peg_._540.
- H2O [cytosol] + ATP [cytosol] + ARSENOBETAINE [extracellular] → ADP [cytosol] + Phosphate [cytosol] + H+ [cytosol] + ARSENOBETAINE [cytosol]. arsenobetaine transport in via ABC system, encoded by 1218507_._3_._peg_._462 and 1218507_._3_._peg_._462 and 1218507_._3_._peg_._463.
- H2O [cytosol] + ATP [cytosol] + L-Methionine S-oxide [extracellular] → ADP [cytosol] + Phosphate [cytosol] + H+ [cytosol] + L-Methionine S-oxide [cytosol]. L-methionine S-oxide transport via ABC system, encoded by 1218507_._3_._peg_._1165 and 1218507_._3_._peg_._1167.
- 2-Oxoglutarate [extracellular] + H+ [extracellular] ⇌ 2-Oxoglutarate [cytosol] + H+ [cytosol]. Transport of a-ketoglutarate, extracellular (EC 2.A.1.6.-), encoded by 1218507_._3_._peg_._2054.
- H2O [cytosol] + ATP [cytosol] + Hg2+ [cytosol] → ADP [cytosol] + Phosphate [cytosol] + H+ [cytosol] + Hg2+ [extracellular]. Mercury (Hg+2) ABC transporter, encoded by 1218507_._3_._peg_._1152 or 1218507_._3_._peg_._868.
- H2O [cytosol] + ATP [cytosol] + Ala-Leu [extracellular] → ADP [cytosol] + Phosphate [cytosol] + H+ [cytosol] + Ala-Leu [cytosol]. oligopeptide-transporting ATPase (EC 3.6.3.23, 3.A.1.5.-), encoded by 1218507_._3_._peg_._1316 or 1218507_._3_._peg_._1314 or 1218507_._3_._peg_._1317 or (1218507_._3_._peg_._1311 or 1218507_._3_._peg_._1312).
- H2O [cytosol] + ATP [cytosol] + gly-asp-L [extracellular] → ADP [cytosol] + Phosphate [cytosol] + H+ [cytosol] + gly-asp-L [cytosol]. oligopeptide-transporting ATPase (EC 3.6.3.23), encoded by 1218507_._3_._peg_._1316 or 1218507_._3_._peg_._1314 or 1218507_._3_._peg_._1317 or (1218507_._3_._peg_._1311 or 1218507_._3_._peg_._1312).
- H+ [extracellular] + HYXN [extracellular] ⇌ H+ [cytosol] + HYXN [cytosol]. Hypoxanthine ion-coupled transport, encoded by 1218507_._3_._peg_._2053 or 1218507_._3_._peg_._2055.
- H2O [cytosol] + ATP [cytosol] + crotonobetaine [extracellular] → ADP [cytosol] + Phosphate [cytosol] + H+ [cytosol] + crotonobetaine [cytosol]. Crotono-betaine ABC transport, encoded by 1218507_._3_._peg_._462 and 1218507_._3_._peg_._462 and 1218507_._3_._peg_._463.
- H2O [cytosol] + ATP [cytosol] + gly-pro-L [extracellular] → ADP [cytosol] + Phosphate [cytosol] + H+ [cytosol] + gly-pro-L [cytosol]. Dipeptide transport via ABC system (gly-pro-L) (EC 3.A.1.5.-), encoded by 1218507_._3_._peg_._1316 or 1218507_._3_._peg_._1314 or 1218507_._3_._peg_._1317 or (1218507_._3_._peg_._1311 or 1218507_._3_._peg_._1312).
- H2O [cytosol] + ATP [cytosol] + Gly-Leu [extracellular] → ADP [cytosol] + Phosphate [cytosol] + H+ [cytosol] + Gly-Leu [cytosol]. Gly-Leu ABC transporters (EC 3.A.1.5.-), encoded by 1218507_._3_._peg_._1316 or 1218507_._3_._peg_._1314 or 1218507_._3_._peg_._1317 or (1218507_._3_._peg_._1311 or 1218507_._3_._peg_._1312).
- O2 [extracellular] ⇌ O2 [cytosol]. O2 transport via diffusion, no gene assigned.
- H2O [cytosol] + ATP [cytosol] + gly-glu-L [extracellular] → ADP [cytosol] + Phosphate [cytosol] + H+ [cytosol] + gly-glu-L [cytosol]. Dipeptide transport via ABC system (gly-glu), encoded by 1218507_._3_._peg_._1316 or 1218507_._3_._peg_._1314 or 1218507_._3_._peg_._1317 or (1218507_._3_._peg_._1311 or 1218507_._3_._peg_._1312).
- H2O [cytosol] + ATP [cytosol] + Ala-Gln [extracellular] → ADP [cytosol] + Phosphate [cytosol] + H+ [cytosol] + Ala-Gln [cytosol]. oligopeptide-transporting ATPase (EC 3.6.3.23, 3.A.1.5.-), encoded by 1218507_._3_._peg_._1316 or 1218507_._3_._peg_._1314 or 1218507_._3_._peg_._1317 or (1218507_._3_._peg_._1311 or 1218507_._3_._peg_._1312).
- H2O [cytosol] + ATP [cytosol] + met-L-ala-L [extracellular] → ADP [cytosol] + Phosphate [cytosol] + H+ [cytosol] + met-L-ala-L [cytosol]. Dipeptide transport via ABC system (met-ala) (EC 3.A.1.5.-), encoded by 1218507_._3_._peg_._1316 or 1218507_._3_._peg_._1314 or 1218507_._3_._peg_._1317 or (1218507_._3_._peg_._1311 or 1218507_._3_._peg_._1312).
- H2O [cytosol] + ATP [cytosol] + gly-asn-L [extracellular] → ADP [cytosol] + Phosphate [cytosol] + H+ [cytosol] + gly-asn-L [cytosol]. Dipeptide transport via ABC system (gly-asn) (EC 3.A.1.5.-), encoded by 1218507_._3_._peg_._1316 or 1218507_._3_._peg_._1314 or 1218507_._3_._peg_._1317 or (1218507_._3_._peg_._1311 or 1218507_._3_._peg_._1312).
- K+ [extracellular] ⇌ K+ [cytosol]. Potassium uptake (EC 1.A.1.-.-), encoded by 1218507_._3_._peg_._661.
- H2O [cytosol] + ATP [cytosol] + Ala-His [extracellular] → ADP [cytosol] + Phosphate [cytosol] + H+ [cytosol] + Ala-His [cytosol]. oligopeptide-transporting ATPase (EC 3.6.3.23, 3.A.1.5.-), encoded by 1218507_._3_._peg_._1316 or 1218507_._3_._peg_._1314 or 1218507_._3_._peg_._1317 or (1218507_._3_._peg_._1311 or 1218507_._3_._peg_._1312).
- H2O [cytosol] + ATP [cytosol] + Thiamin [extracellular] → ADP [cytosol] + Phosphate [cytosol] + H+ [cytosol] + Thiamin [cytosol]. thiamine transport via ABC system (EC 7.6.2.p), encoded by 1218507_._3_._peg_._328 and 1218507_._3_._peg_._329.
- CO2 [extracellular] ⇌ CO2 [cytosol]. CO2 transporter via diffusion, no gene assigned.
- CoA [extracellular] → CoA [cytosol]. CoA transporter, no gene assigned.
- H+ [extracellular] + Folate [extracellular] → H+ [cytosol] + Folate [cytosol]. folate transport via proton simport, no gene assigned.
- Mn2+ [extracellular] + H+ [extracellular] → Mn2+ [cytosol] + H+ [cytosol]. manganese transport in via proton symport (EC 2.A.55.-.-), no gene assigned.
- Ca2+ [extracellular] + H+ [cytosol] → Ca2+ [cytosol] + H+ [extracellular]. calcium transport in/out via proton antiporter (EC 2.A.19.-.-), no gene assigned.
- NAD [cytosol] + 2.8 H+ [extracellular] + 2-Demethylmenaquinol 8 [cytosol] → NADH [cytosol] + 3.8 H+ [cytosol] + 2-Demethylmenaquinone 8 [cytosol]. NADH dehydrogenase (demethylmenaquinone-8 & 2.8 protons) (EC 1.6.5.3), no gene assigned.
- H+ [extracellular] + Cytidine [extracellular] → H+ [cytosol] + Cytidine [cytosol]. Transport of cytidine, extracellular, no gene assigned.
- H+ [extracellular] + L-Valine [extracellular] → H+ [cytosol] + L-Valine [cytosol]. L-valine transport in via proton symport, no gene assigned.
- Menaquinone 7 [extracellular] → Menaquinone 7 [cytosol]. Menaquinone transport, no gene assigned.
- H+ [extracellular] + Guanosine [extracellular] → H+ [cytosol] + Guanosine [cytosol]. Guanosine ion-coupled transport, no gene assigned.
- Cl- [extracellular] → Cl- [cytosol]. chlorideion transport out via diffusion, no gene assigned.
- dGTP [extracellular] → dGTP [cytosol]. Dinucleoside transport (dGTP), no gene assigned.
- L-Lysine [extracellular] + H+ [extracellular] → L-Lysine [cytosol] + H+ [cytosol]. L-lysine reversible transport via proton symport, no gene assigned.
- H2O [cytosol] + ATP [cytosol] + Heme [extracellular] → ADP [cytosol] + Phosphate [cytosol] + Heme [cytosol] + H+ [cytosol]. Heme transport via ABC system, no gene assigned.
- L-Arginine [extracellular] + H+ [extracellular] → L-Arginine [cytosol] + H+ [cytosol]. ARGt2, no gene assigned.
- H+ [extracellular] + ocdca [extracellular] → H+ [cytosol] + ocdca [cytosol]. Octadecanoate transport via proton symport, no gene assigned.
- H+ [extracellular] + Uridine [extracellular] → H+ [cytosol] + Uridine [cytosol]. Uridine permease, no gene assigned.
- Sulfate [extracellular] + H+ [extracellular] → Sulfate [cytosol] + H+ [cytosol]. sulfate transport in via proton symport (EC 2.A.53.-.-), no gene assigned.
- H+ [extracellular] + Deoxyadenosine [extracellular] → H+ [cytosol] + Deoxyadenosine [cytosol]. Transport of deoxyadenosine, extracellular, no gene assigned.
- NADP [extracellular] → NADP [cytosol]. NADP transporter, no gene assigned.
- H2O [cytosol] + ATP [cytosol] + Spermidine [extracellular] → ADP [cytosol] + Phosphate [cytosol] + H+ [cytosol] + Spermidine [cytosol]. spermidine transport via ABC system (EC 3.6.3.31), no gene assigned.
- Cytidine [extracellular] + Na+ [extracellular] → Cytidine [cytosol] + Na+ [cytosol]. cytidine transport in via sodium symport, no gene assigned.
- H+ [extracellular] + L-Isoleucine [extracellular] → H+ [cytosol] + L-Isoleucine [cytosol]. Branched chain amino acid:H+ symporter (Isoleucine), no gene assigned.
- L-Tryptophan [extracellular] + H+ [extracellular] → L-Tryptophan [cytosol] + H+ [cytosol]. L-tryptophan transport in via proton symport (EC 2.A.3.1.-), no gene assigned.
- H2O [cytosol] + ATP [cytosol] + meso-2,6-Diaminopimelate [extracellular] → ADP [cytosol] + Phosphate [cytosol] + H+ [cytosol] + meso-2,6-Diaminopimelate [cytosol]. M-diaminopimelic acid ABC transport (EC 7.4.2.-), no gene assigned.
- H+ [extracellular] + Thymidine [extracellular] → H+ [cytosol] + Thymidine [cytosol]. Transport of thymidine, extracellular, no gene assigned.
- 2 H+ [extracellular] + Dephospho-CoA [extracellular] → 2 H+ [cytosol] + Dephospho-CoA [cytosol]. Dephospho-CoA transporter, no gene assigned.
- H2O [cytosol] + ATP [cytosol] + Cu2+ [extracellular] → ADP [cytosol] + Phosphate [cytosol] + Cu2+ [cytosol] + H+ [cytosol]. Copper transport via ABC system, encoded by 1218507_._3_._peg_._1152 or 1218507_._3_._peg_._868.
- H2O [cytosol] + ATP [cytosol] + Cu2+ [cytosol] → ADP [cytosol] + Phosphate [cytosol] + Cu2+ [extracellular] + H+ [cytosol]. Copper-transporting ATPase (EC 3.6.3.-, 3.6.3.4, 3.A.3.-.-), encoded by 1218507_._3_._peg_._1152 or 1218507_._3_._peg_._868.
- H2O [cytosol] + ATP [cytosol] + Mg [extracellular] → ADP [cytosol] + Phosphate [cytosol] + H+ [cytosol] + Mg [cytosol]. Mg2+-importing ATPase (EC 3.6.3.2, 7.2.2.m), no gene assigned.
- Mg [cytosol] ⇌ Mg [extracellular]. magnesium transport in/out via permease (no H+) (EC 1.A.35.-.-), encoded by 1218507_._3_._peg_._540.